Galactose metabolism in Plantibacter flavus

Class: Carbohydrate metabolism. Proteins placed by automatic annotation (unreviewed entries).

Member: UDP-glucose--hexose-1-phosphate uridylyltransferase (EC 2.7.7.12). Genes: EDD42_1088 (A0A3N2C0M1)
  alpha-D-galactose 1-phosphate + UDP-alpha-D-glucose = alpha-D-glucose 1-phosphate + UDP-alpha-D-galactose [RHEA:13989]
Member: UDP-glucose 4-epimerase (EC 5.1.3.2). Genes: EDD42_2502 (A0A3N2C4H4)
  UDP-alpha-D-glucose = UDP-alpha-D-galactose [RHEA:22168]
